One subsystem of AGORA2 Enterococcus faecalis ERR2221203, a genome-scale metabolic model of Enterococcus faecalis ERR2221203, version 2.01: 10 reactions and 11 genes.

- cellobiose + H2O → 2 D-glucose in the cytosol. 1,4-beta-D-Glucan glucohydrolase (EC 3.2.1.21), encoded by ERR2221203.contigs.RAST.CDS.2171 or ERR2221203.contigs.RAST.CDS.2176 or ERR2221203.contigs.RAST.CDS.605 or ERR2221203.contigs.RAST.CDS.2718. MetaNetX MNXR6106.
- H2O + alpha-Methyl-D-glucoside ⇌ D-glucose + methanol in the cytosol. beta-glucosidase (methyl-alpha-D-glucoside) (EC 3.2.1.21), encoded by ERR2221203.contigs.RAST.CDS.2718 or ERR2221203.contigs.RAST.CDS.605 or ERR2221203.contigs.RAST.CDS.2176 or ERR2221203.contigs.RAST.CDS.2171. MetaNetX MNXR94312.
- H2O + beta-Methylglucoside ⇌ D-glucose + methanol in the cytosol. beta-glucosidase (EC 3.2.1.21), encoded by ERR2221203.contigs.RAST.CDS.2718 or ERR2221203.contigs.RAST.CDS.2171 or ERR2221203.contigs.RAST.CDS.2176 or ERR2221203.contigs.RAST.CDS.605. MetaNetX MNXR94313.
- Maltose + phosphate ⇌ beta D-Glucose 1-phosphate + D-glucose in the cytosol. Maltose phosphorylase (EC 2.4.1.8), encoded by ERR2221203.contigs.RAST.CDS.545 and unknown gene. MetaNetX MNXR93724.
- phosphate + Trehalose ⇌ beta D-Glucose 1-phosphate + D-glucose in the cytosol. alpha,alpha-Trehalose:orthophosphate beta-D-glucosyltransferase (EC 2.4.1.64), encoded by unknown gene and ERR2221203.contigs.RAST.CDS.545. MetaNetX MNXR93767.
- H2O + Sucrose 6-phosphate → D-Fructose + D-Glucose 6-phosphate in the cytosol. beta-fructofuranosidase (EC 3.2.1.26), no gene assigned. MetaNetX MNXR82862.
- phosphate + alpha,alpha-Trehalose 6-phosphate ⇌ D-Glucose 1-phosphate + D-Glucose 6-phosphate in the cytosol. trehalose 6-phosphate:phosphate b-D-glucosyltransferase (EC 2.4.1.216), encoded by ERR2221203.contigs.RAST.CDS.2472. MetaNetX MNXR70913.
- H2O + Maltose → 2 D-glucose in the cytosol. Alpha-Glucosidase (EC 3.2.1.20), encoded by ERR2221203.contigs.RAST.CDS.2280 or ERR2221203.contigs.RAST.CDS.1500. KEGG R00028; MetaNetX MNXR101350.
- H2O + Maltose 6-phosphate → D-Glucose 6-phosphate + D-glucose in the cytosol. maltose-6-phosphate hydrolase (EC 3.2.1.122), no gene assigned. MetaNetX MNXR93691.
- Acetyl-CoA + Maltose ⇌ Acetyl-maltose + CoA in the cytosol. maltose O-acetyltransferase (EC 2.3.1.79), encoded by ERR2221203.contigs.RAST.CDS.920 or ERR2221203.contigs.RAST.CDS.107 or ERR2221203.contigs.RAST.CDS.216. MetaNetX MNXR3392.

Subsystem: Starch and sucrose metabolism